EMBL GEMs Saccharomonospora cyanea NA 134: Reactions with no subsystem
Organism: Saccharomonospora cyanea NA 134
23 reactions and 14 genes.

reaction | equation | compartment | EC | gene rule | PMID
Alcohol dehydrogenase (propanol) | NAD+ + 1-Propanol <=> H+ + NADH + Propanal | cytosol | 1.1.1.202 | WP_005454157.1 | -
Arsenate reductase (thioredoxin) | Arsenate + Reduced thioredoxin => Arsenite + H2O + Oxidized thioredoxin | cytosol | 1.20.4.4 | WP_005459291.1 | -
ECHH 0 | H2 + 2 Ferredoxin (oxidized) 2[4Fe-4S] <=> 2 H+ + 2 Ferredoxin (reduced) 2[4Fe-4S] | cytosol | - | - | -
3 hydroxyacyl CoA dehydratase  3 hydroxydodecanoyl CoA | (S)-3-Hydroxydodecanoyl-CoA <=> H2O + Trans Dodec 2 enoyl CoA | cytosol | - | WP_005455608.1 | -
NAD(P)H-flavin oxidoreductase | Reduced FMN + NADP+ => FMN + H+ + NADPH | cytosol | 1.5.1.39 | WP_005456351.1 | -
3 hydroxyacyl CoA dehydrogenase  acetoacetyl CoA | Acetoacetyl-CoA + H+ + NADH <=> NAD+ + S 3 Hydroxybutyryl CoA | cytosol | - | WP_005458111.1 | -
3 hydroxyacyl CoA dehydratase  3 hydroxybutanoyl CoA | S 3 Hydroxybutyryl CoA <=> Crotonoyl-CoA + H2O | cytosol | - | WP_005455608.1 | -
Acetohydroxy acid isomeroreductase | (S)-2-Acetolactate + H+ + NADPH => (R)-2,3-Dihydroxy-3-methylbutanoate + NADP+ | cytosol | 1.1.1.86 | WP_005454223.1 | -
3-ketoacyl-CoA thiolase | 3-Oxohexanoyl-CoA + CoA => Acetyl-CoA + Butanoyl-CoA | cytosol | 2.3.1.9 | WP_005459148.1 or WP_005460493.1 | -
Hydroxymethylglutaryl CoA synthase (ir) | Acetoacetyl-CoA + Acetyl-CoA + H2O => CoA + H+ + Hydroxymethylglutaryl CoA | cytosol | 2.3.3.10 | - | -
3-ketoacyl-CoA thiolase | 3-Oxooctanoyl-CoA + CoA => Acetyl-CoA + Hexanoyl-CoA (n-C6:0CoA) | cytosol | 2.3.1.9 | WP_005459148.1 or WP_005460493.1 | -
3-ketoacyl-CoA thiolase | 3-Oxodecanoyl-CoA + CoA => Acetyl-CoA + Octanoyl-CoA (n-C8:0CoA) | cytosol | 2.3.1.9 | WP_005459148.1 or WP_005460493.1 | -
3-ketoacyl-CoA thiolase | 3-Oxododecanoyl-CoA + CoA => Acetyl-CoA + Decanoyl-CoA (n-C10:0CoA) | cytosol | 2.3.1.9 | WP_005459148.1 or WP_005460493.1 | -
3-ketoacyl-CoA thiolase | 3-Oxotetradecanoyl-CoA + CoA => Acetyl-CoA + Dodecanoyl-CoA (n-C12:0CoA) | cytosol | 2.3.1.9 | WP_005459148.1 or WP_005460493.1 | -
3-ketoacyl-CoA thiolase | 3-Oxohexadecanoyl-CoA + CoA => Acetyl-CoA + Tetradecanoyl-CoA (n-C14:0CoA) | cytosol | 2.3.1.9 | WP_005459148.1 or WP_005460493.1 | -
Phosphoglycerate mutase | 3-Phospho-D-glycerate <=> D-Glycerate 2-phosphate | cytosol | 5.4.2.12 | WP_005454954.1 | -
PPGKr | D-Glucose 6-phosphate + H2O => D-Glucose + Phosphate | cytosol | 3.1.3.9 | WP_005457615.1 | -
Xylose isomerase | D-Fructose => D-Glucose | cytosol | 5.3.1.5 | WP_005457236.1 | -
Cysteine lyase (nadph) | L-Cysteine + H+ + NADPH => L-Alanine + Hydrogen sulfide + NADP+ | cytosol | - | WP_005456460.1 | -
Biomass reaction | 0.000215957 10-Formyltetrahydrofolate + 0.497466 L-Alanine + 0.000215957 S-Adenosyl-L-methionine + 0.286451 L-Arginine + 0.233442 L-Asparagine + 0.233442 L-Aspartate + 52.4155 ATP + 0.00504062 Calcium + 0.00504062 Chloride + 0.000557809 CoA + 9.68419e-05 Co2+ + 0.129292 CTP + 0.000686609 Cu2+ + 0.0886878 L-Cysteine + 0.0253397 DATP + 0.0261638 DCTP + 0.0261638 DGTP + 0.0253397 DTTP + 0.000215957 FAD + 0.00650293 Fe2+ + 0.00756142 Fe3+ + 0.254849 L-Glutamine + 0.254849 L-Glutamate + 0.59329 Glycine + 0.208303 GTP + 47.0666 H2O + 0.0917461 L-Histidine + 0.281354 L-Isoleucine + 0.189029 Potassium + 0.436303 L-Leucine + 0.332324 L-Lysine + 0.148832 L-Methionine + 0.00840103 Magnesium + 0.000215957 5,10-Methylenetetrahydrofolate + 0.000669178 Mn2+ + 9.68419e-05 Menaquinol 8 + 0.00177318 NAD+ + 0.000432883 NADP+ + 0.179414 L-Phenylalanine + 0.214074 L-Proline + 0.000215957 Pyridoxal 5'-phosphate + 0.000215957 Riboflavin + 0.208977 L-Serine + 0.004201 Sulfate + 0.000215957 5,6,7,8-Tetrahydrofolate + 0.000215957 Thiamine diphosphate + 0.245675 L-Threonine + 0.0550478 L-Tryptophan + 0.133541 L-Tyrosine + 0.0968419 Undecaprenyl-diphospho-N-acetylmuramoyl-(N-acetylglucosamine)-L-ala-D-glu-meso-2,6-diaminopimeloyl-D-ala-D-ala + 0.139553 UTP + 0.409798 L-Valine + 0.000330231 Zinc => 52.2462 ADP + 52.2462 H+ + 52.242 Phosphate + 0.749462 Diphosphate | cytosol | - | - | -
Cystathionine g lyase | H2O + L Cystathionine => 2-Oxobutanoate + L-Cysteine + Ammonium | cytosol | - | WP_005456495.1 | -
Cystathionine b lyase | H2O + L Cystathionine => L-Homocysteine + Ammonium + Pyruvate | cytosol | - | WP_005452521.1 | -
Cystathionine b synthase | L-Homocysteine + L-Serine => H2O + L Cystathionine | cytosol | - | - | -

Genes: WP_005454157.1, WP_005459291.1, WP_005456460.1, WP_005456495.1, WP_005452521.1, WP_005455608.1, WP_005456351.1, WP_005458111.1, WP_005454223.1, WP_005459148.1, WP_005460493.1, WP_005454954.1, WP_005457615.1, WP_005457236.1